# Secondary metabolism > terpenoids > carotenoid biosynthesis > xanthophylls > carotenoid hydroxylase activities

Organism: Oryza alta
Source: MapMan bin assignment (PLAZA 5.0)

Secondary metabolism > terpenoids > carotenoid biosynthesis > xanthophylls > carotenoid hydroxylase activities > carotenoid beta-ring hydroxylase (BCH) (6):
GWHGAZTO009540, GWHGAZTO061835, GWHGAZTO021886, GWHGAZTO080714, GWHGAZTO031041, GWHGAZTO000252

Secondary metabolism > terpenoids > carotenoid biosynthesis > xanthophylls > carotenoid hydroxylase activities > carotenoid beta-ring hydroxylase (LUT5) (2):
- GWHGAZTO073059
- GWHGAZTO021447

Secondary metabolism > terpenoids > carotenoid biosynthesis > xanthophylls > carotenoid hydroxylase activities > carotenoid epsilon-ring hydroxylase (LUT1) (2):
- GWHGAZTO061945
- GWHGAZTO009647

Secondary metabolism > terpenoids > carotenoid biosynthesis > xanthophylls > carotenoid hydroxylase activities > carotenoid hydroxylase (2):
GWHGAZTO016755, GWHGAZTO068496

Identifier: 9.1.6.2.1
Parent bin: Secondary metabolism > terpenoids > carotenoid biosynthesis > xanthophylls
Child terms with annotated genes: Secondary metabolism > terpenoids > carotenoid biosynthesis > xanthophylls > carotenoid hydroxylase activities > carotenoid beta-ring hydroxylase (BCH) (6); Secondary metabolism > terpenoids > carotenoid biosynthesis > xanthophylls > carotenoid hydroxylase activities > carotenoid beta-ring hydroxylase (LUT5) (2); Secondary metabolism > terpenoids > carotenoid biosynthesis > xanthophylls > carotenoid hydroxylase activities > carotenoid epsilon-ring hydroxylase (LUT1) (2); Secondary metabolism > terpenoids > carotenoid biosynthesis > xanthophylls > carotenoid hydroxylase activities > carotenoid hydroxylase (2)
